Activation of GABAB receptors

Organism: Sus scrofa
Source: Reactome R-SSC-991365; GO: chemical synaptic transmission (GO:0007268)

Inferred computationally, by protein orthology, from the curated human pathway; names of forms and residue numbers follow that pathway's proteins.

Evidence (PubMed): 20655481

Parent pathway: GABA B receptor activation
Contains the pathways:
- Adenylate cyclase inhibitory pathway
- Inhibition of voltage gated Ca2+ channels via Gbeta/gamma subunits

Genes (sub-pathways included) (44): A0A5G2RH67, ADCY1, ADCY3, ADCY4, ADCY5, ADCY6, ADCY7, ADCY8, ADCY9, F1S0T0, GABBR2, GNAI1, GNAI2, GNAI3, GNAL, GNAT3, GNB1, GNB2, GNB3, GNB4, GNB5, GNG10, GNG11, GNG12, GNG13, GNG2, GNG3, GNG4, GNG5, GNG7, GNG8, GNGT1, KCNJ10, KCNJ12, KCNJ15, KCNJ16, KCNJ2, KCNJ3, KCNJ4, KCNJ5, KCNJ6, KCNJ9, LOC100621431, LOC110255211